One subsystem of EMBL GEMs Streptosporangium subroseum CGMCC 4 2132, a genome-scale metabolic model of Streptosporangium subroseum CGMCC 4 2132: 32 reactions and 23 genes.
The model file names no subsystems; reactions are grouped by the subsystem or pathway that their identifiers have in BiGG, VMH, KEGG or MetaCyc, so a group may be only a fragment of its pathway.

- Cadmium [periplasm] => Cadmium [cytosol]. Cadmium (+2) transport in via permease (no H+), encoded by WP_089207412.1.
- Enterochelin + UDPglucose => H+ + UDP + Enterobactin monoglycosylated in the cytosol. Glycosyl transferase, no gene assigned.
- UDPglucose + Enterobactin monoglycosylated => H+ + UDP + Salmochelin-S4 in the cytosol. Glycosyl transferase, no gene assigned.
- Reduced FMN + Isethionic acid + O2 => FMN + Glycolaldehyde + H+ + H2O + Sulfite in the cytosol. FMNH2-dependent monooxygenase (EC 1.14.14.5), encoded by WP_089205791.1.
- Reduced FMN + Methanesulfonate + O2 => Formaldehyde + FMN + H+ + H2O + Sulfite in the cytosol. FMNH2-dependent monooxygenase (methanesulfonate) (EC 1.14.14.5), encoded by WP_089205791.1.
- Ethanesulfonate + Reduced FMN + O2 => Acetaldehyde + FMN + H+ + H2O + Sulfite in the cytosol. FMNH2-dependent monooxygenase (ethanesulfonate), encoded by WP_089205791.1.
- Butanesulfonate + Reduced FMN + O2 => Butanal + FMN + H+ + H2O + Sulfite in the cytosol. FMNH2-dependent monooxygenase (butanesulfonate) (EC 1.14.14.5), encoded by WP_089205791.1.
- Reduced FMN + O2 + Sulfoacetate => FMN + Glyoxylate + H+ + H2O + Sulfite in the cytosol. FMNH2-dependent monooxygenase (sulfoacetate), encoded by WP_089205791.1.
- ATP [cytosol] + H2O [cytosol] + Fe2+ [periplasm] => ADP [cytosol] + Fe2+ [cytosol] + H+ [cytosol] + Phosphate [cytosol]. Iron (II) transport via ABC system (periplasm), encoded by WP_089206890.1.
- Fe2+ [periplasm] + H+ [periplasm] => Fe2+ [cytosol] + H+ [cytosol]. Iron (II) transport in via proton symport (periplasm), encoded by WP_089213670.1.
- Fe2+ [periplasm] => Fe2+ [cytosol]. Iron (+2) transport in via permease (no H+), encoded by WP_089207412.1.
- Enterochelin [periplasm] + H+ [periplasm] => H+ [cytosol] + Enterochelin [extracellular space]. Enterochelin transport (secretion periplasm), no gene assigned.
- 4 Fe2+ + 4 H+ + O2 => 4 Fe3+ + 2 H2O in the periplasm. Ferroxidase (EC 1.16.3.1), encoded by WP_089209213.1.
- ATP [cytosol] + H2O [cytosol] + Magnesium [periplasm] => ADP [cytosol] + H+ [cytosol] + Magnesium [cytosol] + Phosphate [cytosol]. Magnesium (Mg+2) ABC transporter (ubtake, periplasm) (EC 3.6.3.2), encoded by WP_089207204.1 or WP_089211852.1.
- Sodium [cytosol] + 2 H+ [periplasm] => 2 H+ [cytosol] + Sodium [periplasm]. Sodium proton antiporter (H:NA is 2) (periplasm), encoded by WP_089205229.1 or WP_089208982.1.
- Sodium [cytosol] + H+ [periplasm] => H+ [cytosol] + Sodium [periplasm]. Sodium transport out via proton antiport (cytoplasm to periplasm), encoded by WP_089209625.1 or WP_089210285.1.
- Ammonium [periplasm] <=> Ammonium [cytosol]. Ammonia reversible transport (periplasm), spontaneous (no gene).
- Nitrite [cytosol] + Nitrate [periplasm] => Nitrate [cytosol] + Nitrite [periplasm]. Nitrate transport in via nitrite antiport (periplasm), encoded by WP_089205719.1.
- O2 [periplasm] <=> O2 [cytosol]. O2 transport via diffusion (periplasm), spontaneous (no gene).
- H+ [periplasm] + Phosphate [periplasm] <=> H+ [cytosol] + Phosphate [cytosol]. Phosphate reversible transport via symport (periplasm), encoded by WP_089212651.1.
- H+ [periplasm] + Salmochelin-S4 [periplasm] => H+ [cytosol] + Salmochelin-S4 [extracellular space]. Salmochelin S4 transport secretion periplasm, no gene assigned.
- ATP [cytosol] + Co2+ [cytosol] + H2O [cytosol] => ADP [cytosol] + H+ [cytosol] + Phosphate [cytosol] + Co2+ [periplasm]. Cobalt (Co+2) ABC transporter (periplasm), encoded by WP_089209691.1.
- Co2+ [periplasm] => Co2+ [cytosol]. Cobalt transport in via permease (no H+), encoded by WP_089207412.1.
- ATP [cytosol] + Cu2+ [cytosol] + H2O [cytosol] => ADP [cytosol] + H+ [cytosol] + Phosphate [cytosol] + Cu2+ [periplasm]. Copper (Cu+2) ABC transporter (periplasm) (EC 3.6.3.4), encoded by WP_089206442.1.
- Cu2+ [periplasm] => Cu2+ [cytosol]. Copper transport in via permease (no H+), encoded by WP_089207412.1.
- H+ [periplasm] + Potassium [periplasm] => H+ [cytosol] + Potassium [cytosol]. Potassium transport in via proton symport (periplasm), encoded by WP_089206340.1.
- Potassium [cytosol] + H+ [periplasm] => H+ [cytosol] + Potassium [periplasm]. Potassium transport out via proton antiport (periplasm), encoded by WP_089208842.1 or WP_089210285.1.
- Mn2+ [cytosol] + H+ [periplasm] => H+ [cytosol] + Mn2+ [periplasm]. Manganese (Mn+2) transport out via proton antiport (periplasm), no gene assigned.
- Mn2+ [periplasm] => Mn2+ [cytosol]. Manganese transport in via permease (no H+), encoded by WP_089207412.1.
- ATP [cytosol] + H2O [cytosol] + Mn2+ [periplasm] => ADP [cytosol] + H+ [cytosol] + Mn2+ [cytosol] + Phosphate [cytosol]. Manganese Mn2 transport via ABC system periplasm (EC 3.6.3.35), encoded by WP_089208299.1 and WP_089209398.1 and WP_089212283.1.
- Nickel [cytosol] + H+ [periplasm] => H+ [cytosol] + Nickel [periplasm]. Nickle (Ni+2) transport out via proton antiport (periplasm), no gene assigned.
- ATP [cytosol] + H2O [cytosol] + Nickel [periplasm] => ADP [cytosol] + H+ [cytosol] + Nickel [cytosol] + Phosphate [cytosol]. Nickel transport via ABC system (uptake, periplasm) (EC 3.6.3.24), encoded by WP_089211687.1 and WP_089211688.1 and WP_089211689.1.

Subsystem: Inorganic Ion Transport and Metabolism